Valine, leucine and isoleucine biosynthesis - Corynebacterium glaucum
KEGG pathway cgv00290
Organism: Corynebacterium glaucum (Prokaryotes > Bacteria > Actinomycetota > Corynebacterium)
Derived from the reference map by orthology, which does not show that the pathway is active here.
Class: Metabolism > Amino acid metabolism

## Valine/isoleucine biosynthesis, pyruvate => valine / 2-oxobutanoate => isoleucine (module M00019, complete in this genome)
1. Pyruvate => (S)-2-Acetolactate. (S)-2-Acetolactate + CO2 <=> 2 Pyruvate (R00226, EC 2.2.1.6). Catalysed by acetolactate synthase I/II/III large subunit: ilvB (CGLAU_05635); acetolactate synthase I/III small subunit: ilvH (CGLAU_05640).
2. (S)-2-Acetolactate <=> 3-Hydroxy-3-methyl-2-oxobutanoic acid (R05071, EC 1.1.1.86). Catalysed by ketol-acid reductoisomerase: ilvC (CGLAU_05645).
3. 3-Hydroxy-3-methyl-2-oxobutanoic acid <=> (R)-2,3-Dihydroxy-3-methylbutanoate. (R)-2,3-Dihydroxy-3-methylbutanoate + NADP+ <=> 3-Hydroxy-3-methyl-2-oxobutanoic acid + NADPH + H+ (R04440, EC 1.1.1.86). Catalysed by ketol-acid reductoisomerase: ilvC.
- Alternative to steps 2-3: (S)-2-Acetolactate => (R)-2,3-Dihydroxy-3-methylbutanoate. (R)-2,3-Dihydroxy-3-methylbutanoate + NADP+ <=> (S)-2-Acetolactate + NADPH + H+ (R04439, EC 1.1.1.86). Catalysed by ketol-acid reductoisomerase: ilvC.
4. (R)-2,3-Dihydroxy-3-methylbutanoate => 3-Methyl-2-oxobutanoic acid. (R)-2,3-Dihydroxy-3-methylbutanoate <=> 3-Methyl-2-oxobutanoic acid + H2O (R04441, EC 4.2.1.9). Catalysed by dihydroxy-acid dehydratase: ilvD (CGLAU_05620).
5. 3-Methyl-2-oxobutanoic acid => L-Valine. L-Valine + 2-Oxoglutarate <=> 3-Methyl-2-oxobutanoic acid + L-Glutamate (R01214, EC 2.6.1.42). Catalysed by branched-chain amino acid aminotransferase: ilvE (CGLAU_08570).
6. New starting compound: 2-Oxobutanoate => (S)-2-Aceto-2-hydroxybutanoate. Pyruvate + 2-Oxobutanoate <=> (S)-2-Aceto-2-hydroxybutanoate + CO2 (R08648, EC 2.2.1.6). Catalysed by acetolactate synthase I/II/III large subunit: ilvB; acetolactate synthase I/III small subunit: ilvH.
7. (S)-2-Aceto-2-hydroxybutanoate <=> (R)-3-Hydroxy-3-methyl-2-oxopentanoate (R05069, EC 1.1.1.86). Catalysed by ketol-acid reductoisomerase: ilvC.
8. (R)-3-Hydroxy-3-methyl-2-oxopentanoate <=> (R)-2,3-Dihydroxy-3-methylpentanoate. (R)-2,3-Dihydroxy-3-methylpentanoate + NADP+ <=> (R)-3-Hydroxy-3-methyl-2-oxopentanoate + NADPH + H+ (R05068, EC 1.1.1.86). Catalysed by ketol-acid reductoisomerase: ilvC.
9. (R)-2,3-Dihydroxy-3-methylpentanoate => (S)-3-Methyl-2-oxopentanoic acid. (R)-2,3-Dihydroxy-3-methylpentanoate <=> (S)-3-Methyl-2-oxopentanoic acid + H2O (R05070, EC 4.2.1.9). Catalysed by dihydroxy-acid dehydratase: ilvD.
10. (S)-3-Methyl-2-oxopentanoic acid => L-Isoleucine. L-Isoleucine + 2-Oxoglutarate <=> (S)-3-Methyl-2-oxopentanoic acid + L-Glutamate (R02199, EC 2.6.1.42). Catalysed by branched-chain amino acid aminotransferase: ilvE.

## Leucine biosynthesis, 2-oxoisovalerate => 2-oxoisocaproate (module M00432, complete in this genome)
1. 3-Methyl-2-oxobutanoic acid + Acetyl-CoA => alpha-Isopropylmalate. alpha-Isopropylmalate + CoA <=> Acetyl-CoA + 3-Methyl-2-oxobutanoic acid + H2O (R01213, EC 2.3.3.13). Catalysed by 2-isopropylmalate synthase: leuA (CGLAU_00690).
2. alpha-Isopropylmalate <=> (2R,3S)-3-Isopropylmalate. alpha-Isopropylmalate <=> 2-Isopropylmaleate + H2O (R03968, EC 4.2.1.33). Catalysed by 3-isopropylmalate/(R)-2-methylmalate dehydratase large subunit: leuC (CGLAU_05775); 3-isopropylmalate/(R)-2-methylmalate dehydratase small subunit: leuD (CGLAU_05780). Then: (2R,3S)-3-Isopropylmalate <=> 2-Isopropylmaleate + H2O (R04001, EC 4.2.1.33). Catalysed by 3-isopropylmalate/(R)-2-methylmalate dehydratase large subunit: leuC; 3-isopropylmalate/(R)-2-methylmalate dehydratase small subunit: leuD.
3. (2R,3S)-3-Isopropylmalate => 4-Methyl-2-oxopentanoate. (2R,3S)-3-Isopropylmalate + NAD+ <=> (2S)-2-Isopropyl-3-oxosuccinate + NADH + H+ (R04426, EC 1.1.1.85). Catalysed by 3-isopropylmalate dehydrogenase: leuB (CGLAU_05675). Then: 4-Methyl-2-oxopentanoate + CO2 <=> (2S)-2-Isopropyl-3-oxosuccinate (R01652). Non-enzymatic.

## Isoleucine biosynthesis, pyruvate => 2-oxobutanoate (module M00535, partly present)
1. Pyruvate => (R)-2-Methylmalate. Reaction R07399. No gene is listed for this step.
2. (R)-2-Methylmalate => 2-Methylmaleate. (R)-2-Methylmalate <=> 2-Methylmaleate + H2O (R03896, EC 4.2.1.35). Catalysed by 3-isopropylmalate/(R)-2-methylmalate dehydratase large subunit: leuC; 3-isopropylmalate/(R)-2-methylmalate dehydratase small subunit: leuD.
3. 2-Methylmaleate => D-erythro-3-Methylmalate. 2-Methylmaleate + H2O <=> D-erythro-3-Methylmalate (R03898, EC 4.2.1.35). Catalysed by 3-isopropylmalate/(R)-2-methylmalate dehydratase large subunit: leuC; 3-isopropylmalate/(R)-2-methylmalate dehydratase small subunit: leuD.
4. D-erythro-3-Methylmalate => 2-Oxobutanoate. 2-Oxobutanoate + CO2 + NADH + H+ <=> D-erythro-3-Methylmalate + NAD+ (R00994, EC 1.1.1.85). Catalysed by 3-isopropylmalate dehydrogenase: leuB.

## Further reactions
- L-Threonine => 2-Oxobutanoate. L-Threonine <=> 2-Oxobutanoate + Ammonia (R00996, EC 4.3.1.19). Catalysed by threonine dehydratase: ilvA (CGLAU_08260).
- 3-Methyl-2-oxobutanoic acid <=> L-Valine. L-Valine + Pyruvate <=> 3-Methyl-2-oxobutanoic acid + L-Alanine (R01215, EC 2.6.1.66). Catalysed by alanine-synthesizing transaminase: alaA (CGLAU_11285).
- L-Leucine <=> 4-Methyl-2-oxopentanoate. L-Leucine + 2-Oxoglutarate <=> 4-Methyl-2-oxopentanoate + L-Glutamate (R01090, EC 2.6.1.42). Catalysed by branched-chain amino acid aminotransferase: ilvE.

## Modules complete in this genome
- Valine/isoleucine biosynthesis, pyruvate => valine / 2-oxobutanoate => isoleucine (M00019)
- Isoleucine biosynthesis, threonine => 2-oxobutanoate => isoleucine (M00570)
- Leucine biosynthesis, 2-oxoisovalerate => 2-oxoisocaproate (M00432)
